# Carbapenem biosynthesis - Alcanivorax sp. ALC70
KEGG pathway alca00332
Organism: Alcanivorax sp. ALC70 (Prokaryotes > Bacteria > other Gammaproteobacteria > Alcanivorax)
Projected from a reference pathway through KEGG orthologs, so not all of it need apply to this organism.
Class: Metabolism > Biosynthesis of other secondary metabolites

[Reactions]
* L-Glutamate => L-Glutamyl 5-phosphate. ATP + L-Glutamate <=> ADP + L-Glutamyl 5-phosphate (R00239, EC 2.7.2.11). Catalysed by glutamate 5-kinase: proB (ASALC70_01414).
* L-Glutamyl 5-phosphate => L-Glutamate 5-semialdehyde. L-Glutamate 5-semialdehyde + Orthophosphate + NADP+ <=> L-Glutamyl 5-phosphate + NADPH + H+ (R03313, EC 1.2.1.41). Catalysed by glutamate-5-semialdehyde dehydrogenase: proA (ASALC70_03363).
